Methionine Metabolism in Dokdonia donghaensis DSW 1
Subsystem of EMBL GEMs Dokdonia donghaensis DSW 1, a genome-scale metabolic model of Dokdonia donghaensis DSW 1. It holds 19 reactions and 14 genes.
The model file names no subsystems; reactions are grouped by the subsystem or pathway that their identifiers have in BiGG, VMH, KEGG or MetaCyc, so a group may be only a fragment of its pathway.

1. Adenosylhomocysteinase (AHCi), EC 3.3.1.1
   S-Adenosyl-L-homocysteine + H2O <=> Adenosine + L-Homocysteine  (cytosol)
   Genes: WP_035326680.1

2. Cystathionine beta synthase (CYSTS), EC 4.2.1.22
   L-Homocysteine + L-Serine => L-Cystathionine + H2O  (cytosol)
   Genes: WP_035328387.1 or WP_035328471.1

3. Cystathionine g lyase (CYSTGL), EC 4.4.1.1
   L-Cystathionine + H2O => 2-Oxobutanoate + L-Cysteine + Ammonium  (cytosol)
   Genes: WP_035326494.1

4. Metb1 (METB1), EC 2.5.1.48
   L-Cysteine + O Acetyl L homoserine => Acetate + L-Cystathionine + H+  (cytosol)
   Genes: WP_035326494.1

5. Cystathionine b-lyase (CYSTL), EC 4.4.1.8
   L-Cystathionine + H2O => L-Homocysteine + Ammonium + Pyruvate  (cytosol)
   Genes: WP_035324607.1

6. Methionine synthase (METS), EC 2.1.1.13
   5-Methyltetrahydrofolate + L-Homocysteine => H+ + L-Methionine + 5,6,7,8-Tetrahydrofolate  (cytosol)
   Genes: WP_035325670.1

7. Methionine adenosyltransferase (METAT), EC 2.5.1.6
   ATP + H2O + L-Methionine => S-Adenosyl-L-methionine + Phosphate + Diphosphate  (cytosol)
   Genes: WP_035325681.1

8. Methionine g lyase (METGL), EC 4.4.1.11
   H2O + L-Methionine => 2-Oxobutanoate + Ammonium + Methanethiol  (cytosol)
   Genes: WP_035325673.1

9. Methionine oxidation (spontaneous) (METOX1s)
   Hydrogen peroxide + L-Methionine => H2O + L-Methionine Sulfoxide  (cytosol)
   Genes: none (spontaneous)

10. L-methionine-S-oxide reductase (METSOXR1), EC 1.8.4.14
   L-Methionine Sulfoxide + Reduced thioredoxin => H2O + L-Methionine + Oxidized thioredoxin  (cytosol)
   Genes: WP_035325370.1 or WP_035326653.1 or (WP_035325370.1 and WP_035326672.1) or (WP_035325370.1 and WP_035327138.1)

11. Methionine oxidation 2 (spontaneous) (METOX2s)
   Hydrogen peroxide + L-Methionine => H2O + L-methionine-R-sulfoxide  (cytosol)
   Genes: none (spontaneous)

12. L-methionine-R-sulfoxide reductase (METSOXR2), EC 1.8.4.14
   L-methionine-R-sulfoxide + Reduced thioredoxin => H2O + L-Methionine + Oxidized thioredoxin  (cytosol)
   Genes: WP_035325142.1 or (WP_035325142.1 and WP_035326672.1) or (WP_035325142.1 and WP_035327138.1)

13. METS (METS_1), EC 2.1.1.13
   5-Methyltetrahydrofolate + L-Homocysteine => L-Methionine + 5,6,7,8-Tetrahydrofolate  (cytosol)
   Genes: WP_035325670.1

14. O-succinylhomoserine lyase (L-cysteine) (SHSL1), EC 2.5.1.48
   L-Cysteine + O-Succinyl-L-homoserine => L-Cystathionine + H+ + Succinate  (cytosol)
   Genes: WP_035325679.1 or WP_035326494.1

15. Homoserine O trans acetylase (HSERTA), EC 2.3.1.31
   Acetyl-CoA + L-Homoserine <=> CoA + O Acetyl L homoserine  (cytosol)
   Genes: WP_035325679.1

16. O acetylhomoserine  thiol  lyase (AHSERL2), EC 2.5.1.49
   Hydrogen sulfide + O Acetyl L homoserine => Acetate + H+ + L-Homocysteine  (cytosol)
   Genes: WP_035325679.1 or WP_035326494.1

17. Homoserine O-succinyltransferase (HSST), EC 2.3.1.46
   L-Homoserine + Succinyl-CoA => CoA + O-Succinyl-L-homoserine  (cytosol)

18. O-succinylhomoserine lyase (H2S) (SHSL2r), EC 2.5.1.48
   Hydrogen sulfide + O-Succinyl-L-homoserine => H+ + L-Homocysteine + Succinate  (cytosol)
   Genes: WP_035325679.1 or WP_035326494.1

19. O succinylhomoserine lyase  elimination   reversible (SHSL4r), EC 4.2.99.9
   H2O + O-Succinyl-L-homoserine => 2-Oxobutanoate + H+ + Ammonium + Succinate  (cytosol)
   Genes: WP_035324607.1 or WP_035326494.1

Genes: WP_035326680.1, WP_035325679.1, WP_035326494.1, WP_035324607.1, WP_035328387.1, WP_035328471.1, WP_035325681.1, WP_035325673.1, WP_035325670.1, WP_035325370.1, WP_035326653.1, WP_035326672.1, WP_035327138.1, WP_035325142.1